Organism: Kushneria konosiri. Proteins placed by automatic annotation (unreviewed entries).

Sub-pathway: CMP-3-deoxy-D-manno-octulosonate from 3-deoxy-D-manno-octulosonate and CTP
Step 1 of 1: 3-deoxy-manno-octulosonate cytidylyltransferase (EC 2.7.7.38). Genes: kdsB (B9G99_13940, A0A2Z2H8P5)
  3-deoxy-alpha-D-manno-oct-2-ulosonate + CTP = CMP-3-deoxy-beta-D-manno-octulosonate + diphosphate [RHEA:23448]

Pathway: CMP-3-deoxy-D-manno-octulosonate biosynthesis (nucleotide-sugar biosynthesis) in Kushneria konosiri.
